Biosynthesis of type II polyketide products in Leucobacter massiliensis
Subsystem of 1686285.3 (emmamglass/ProbioticsAndWomensHealth), a genome-scale metabolic model of Leucobacter massiliensis. It holds 3 reactions and 2 genes.
The model file names no subsystems; reactions are grouped by the subsystem or pathway that their identifiers have in BiGG, VMH, KEGG or MetaCyc, so a group may be only a fragment of its pathway.
The model names genes by KEGG entries, such as sqz:FQU76_32460. These are probably homologs, not this organism's own genes.

1. R09343
   2,3-Dehydro-UWM6 -> Dehydrorabelomycin + 4 H+  (cytosol)
   Genes: sqz:FQU76_32460

2. R09341
   (3R,4aR,12bR)-3,4a,7,8-tetrahydroxy-3-methyl-2,4,5,12b-tetrahydrotetraphene-1,6-dione -> Rabelomycin + 5 H+  (cytosol)
   Genes: sqz:FQU76_32460

3. rxn04527
   (S)-DNPA + 2 H+ <-> 5-Deoxodihydrokalafungin  (cytosol)
   Genes: sdv:BN159_2506

Genes: sqz:FQU76_32460, sdv:BN159_2506